One subsystem of Flavobacterium_frigidarium_A3_bc50__testmultiplegenomes.RAST.fbamodel (TheMEMOLab/SalmonMicrobialGenomeAtlas_SMGA), a genome-scale metabolic model of Flavobacterium frigidarium: 8 reactions and 6 genes.
The model file names no subsystems; reactions are grouped by the subsystem or pathway that their identifiers have in BiGG, VMH, KEGG or MetaCyc, so a group may be only a fragment of its pathway.

- 1-deoxy-D-xylulose5-phosphate + 3-Amino-2-oxopropyl phosphate => 2 H2O + Phosphate + H+ + Pyridoxine phosphate in the cytosol_0. pyridoxine 5'-phosphate synthase (EC 2.6.99.2), encoded by Flavobacterium_frigidarium_A3_bc50__testmultiplegenomes.RAST.CDS.2997.
- O2 + Pyridoxine phosphate => Pyridoxal phosphate + H2O2 in the cytosol_0. Pyridoxine 5-phosphate:oxygen oxidoreductase (deaminating) (EC 1.4.3.5), encoded by Flavobacterium_frigidarium_A3_bc50__testmultiplegenomes.RAST.CDS.1987.
- H2O + Pyridoxal phosphate => Phosphate + Pyridoxal in the cytosol_0. pyridoxal-5'-phosphate phosphohydrolase (EC 3.1.3.74), encoded by Flavobacterium_frigidarium_A3_bc50__testmultiplegenomes.RAST.CDS.431.
- Pyridoxal + ATP => ADP + H+ + Pyridoxal phosphate in the cytosol_0. ATP:pyridoxal 5'-phosphotransferase (EC 2.7.1.35), encoded by unknown gene.
- H2O + O2 + Pyridoxamine phosphate => NH3 + Pyridoxal phosphate + H2O2 in the cytosol_0. Pyridoxamine-5'-phosphate:oxygen oxidoreductase (deaminating) (EC 1.4.3.5), encoded by Flavobacterium_frigidarium_A3_bc50__testmultiplegenomes.RAST.CDS.1987.
- NAD + 4-(Phosphonooxy)-threonine <=> NADH + H+ + 2-Amino-3-oxo-4-phosphonooxybutyrate in the cytosol_0. NAD-dependent threonine 4-phosphate dehydrogenase (EC 1.1.1.262), encoded by Flavobacterium_frigidarium_A3_bc50__testmultiplegenomes.RAST.CDS.3243.
- H2O + 4-(Phosphonooxy)-threonine => Phosphate + 4-Hydroxy-L-threonine in the cytosol_0. O-Phospho-4-hydroxy-L-threonine phospho-lyase (adding water) (EC 4.2.3.1), encoded by Flavobacterium_frigidarium_A3_bc50__testmultiplegenomes.RAST.CDS.1323.
- 2-Oxoglutarate + 4-(Phosphonooxy)-threonine <=> L-Glutamate + 2-Oxo-3-hydroxy-4-phosphobutanoate in the cytosol_0. O-Phospho-4-hydroxy-L-threonine:2-oxoglutarate aminotransferase (EC 2.6.1.52), encoded by Flavobacterium_frigidarium_A3_bc50__testmultiplegenomes.RAST.CDS.2488.

Genes: Flavobacterium_frigidarium_A3_bc50__testmultiplegenomes.RAST.CDS.2997, Flavobacterium_frigidarium_A3_bc50__testmultiplegenomes.RAST.CDS.1987, Flavobacterium_frigidarium_A3_bc50__testmultiplegenomes.RAST.CDS.3243, Flavobacterium_frigidarium_A3_bc50__testmultiplegenomes.RAST.CDS.431, Flavobacterium_frigidarium_A3_bc50__testmultiplegenomes.RAST.CDS.1323, Flavobacterium_frigidarium_A3_bc50__testmultiplegenomes.RAST.CDS.2488

Subsystem: Vitamin B6 metabolism